L-valine biosynthesis in Burkholderia lata

Class: Amino-acid biosynthesis. Proteins placed by automatic annotation (unreviewed entries).

Sub-pathway: L-valine from pyruvate
Step 1 of 4: acetolactate synthase (EC 2.2.1.6). Genes: Bcep18194_A5592 (Q39ED0), Bcep18194_A5591 (Q39ED1)
  2 pyruvate + H(+) = (2S)-2-acetolactate + CO2 [RHEA:25249]
Step 4 of 4: branched-chain-amino-acid transaminase (EC 2.6.1.42). Genes: ilvE (Bcep18194_A5962, Q39DB0)
  L-isoleucine + 2-oxoglutarate = (S)-3-methyl-2-oxopentanoate + L-glutamate [RHEA:24801]
  L-valine + 2-oxoglutarate = 3-methyl-2-oxobutanoate + L-glutamate [RHEA:24813]
  L-leucine + 2-oxoglutarate = 4-methyl-2-oxopentanoate + L-glutamate [RHEA:18321]
